Organism: Triticum turgidum
Source: MapMan bin assignment (PLAZA 5.0)

Genes assigned to this bin (2):
- TRITD5Bv1G084240
- TRITD5Av1G100200

MapMan bin: Amino acid metabolism > biosynthesis > pyruvate family > pyruvate-derived amino acids > leucine > 2-isopropylmalate synthase
Identifier: 4.1.3.2.5.1
Parent bin: Amino acid metabolism > biosynthesis > pyruvate family > pyruvate-derived amino acids > leucine
